EMBL GEMs Microbulbifer variabilis ATCC 700307: Tyrosine, Tryptophan, and Phenylalanine Metabolism
Organism: Microbulbifer variabilis ATCC 700307
22 reactions and 22 genes.
The model file names no subsystems; reactions are grouped by the subsystem or pathway that their identifiers have in BiGG, VMH, KEGG or MetaCyc, so a group may be only a fragment of its pathway.

1. 3-deoxy-D-arabino-heptulosonate 7-phosphate synthetase (DDPA), EC 2.5.1.54
   D-Erythrose 4-phosphate + H2O + Phosphoenolpyruvate -> 2-Dehydro-3-deoxy-D-arabino-heptonate 7-phosphate + Phosphate  (cytosol)
   Genes: G367_RS0108265 or WP_020414898.1 or G367_RS0121055

2. 3-dehydroquinate synthase (DHQS), EC 4.2.3.4
   2-Dehydro-3-deoxy-D-arabino-heptonate 7-phosphate -> 3-Dehydroquinate + Phosphate  (cytosol)
   Genes: aroB

3. 3-dehydroquinate dehydratase, irreversible (DHQTi), EC 4.2.1.10
   3-Dehydroquinate -> 3-Dehydroshikimate + H2O  (cytosol)
   Genes: aroQ

4. Shikimate dehydrogenase (SHK3Dr), EC 1.1.1.282
   3-Dehydroshikimate + H+ + NADPH <-> NADP+ + Shikimate  (cytosol)
   Genes: aroE

5. Shikimate kinase (SHKK), EC 2.7.1.71
   ATP + Shikimate -> ADP + H+ + Shikimate 5-phosphate  (cytosol)
   Genes: G367_RS0112030 or WP_026305110.1

6. 3-phosphoshikimate 1-carboxyvinyltransferase (PSCVT), EC 2.5.1.19
   Phosphoenolpyruvate + Shikimate 5-phosphate <-> 5-O-(1-Carboxyvinyl)-3-phosphoshikimate + Phosphate  (cytosol)
   Genes: G367_RS0111945

7. Chorismate synthase (CHORS), EC 4.2.3.5
   5-O-(1-Carboxyvinyl)-3-phosphoshikimate -> Chorismate + Phosphate  (cytosol)
   Genes: aroC

8. Anthranilate synthase (ANS), EC 4.1.3.27
   Chorismate + L-Glutamine -> Anthranilate + L-Glutamate + H+ + Pyruvate  (cytosol)
   Genes: (G367_RS0102445 and trpE) or (G367_RS0102445 and G367_RS0108320)

9. Anthranilate phosphoribosyltransferase (ANPRT), EC 2.4.2.18
   Anthranilate + 5-Phospho-alpha-D-ribose 1-diphosphate -> Diphosphate + N-(5-Phospho-D-ribosyl)anthranilate  (cytosol)
   Genes: trpD

10. Phosphoribosylanthranilate isomerase (irreversible) (PRAIi), EC 5.3.1.24
   N-(5-Phospho-D-ribosyl)anthranilate -> 1-(2-Carboxyphenylamino)-1-deoxy-D-ribulose 5-phosphate  (cytosol)
   Genes: G367_RS0103765

11. Indole-3-glycerol-phosphate synthase (IGPS), EC 4.1.1.48
   1-(2-Carboxyphenylamino)-1-deoxy-D-ribulose 5-phosphate + H+ -> C'-(3-Indolyl)-glycerol 3-phosphate + CO2 + H2O  (cytosol)
   Genes: trpC

12. Tryptophan synthase (indoleglycerol phosphate) (TRPS1), EC 4.2.1.20
   C'-(3-Indolyl)-glycerol 3-phosphate + L-Serine -> Glyceraldehyde 3-phosphate + H2O + L-Tryptophan  (cytosol)
   Genes: trpB and trpA

13. Tryptophanase (L-tryptophan) (TRPAS2), EC 4.1.99.1
   H2O + L-Tryptophan <-> Indole + Ammonium + Pyruvate  (cytosol)
   Genes: G367_RS0110050

14. Tryptophan synthase (indole) (TRPS2), EC 4.2.1.20
   Indole + L-Serine -> H2O + L-Tryptophan  (cytosol)
   Genes: trpB

15. Tryptophan synthase (indoleglycerol phosphate) (TRPS3), EC 4.2.1.20
   C'-(3-Indolyl)-glycerol 3-phosphate -> Glyceraldehyde 3-phosphate + Indole  (cytosol)
   Genes: trpA

16. Phenylalanine transaminase (PHETA1), EC 2.6.1.9
   2-Oxoglutarate + L-Phenylalanine <-> L-Glutamate + Phenylpyruvate  (cytosol)
   Genes: G367_RS0116635 or G367_RS0119795

17. Tyrosine transaminase (TYRTA), EC 2.6.1.1, 2.6.1.5, 2.6.1.57
   2-Oxoglutarate + L-Tyrosine <-> 3-(4-Hydroxyphenyl)pyruvate + L-Glutamate  (cytosol)
   Genes: G367_RS0119795

18. Chorismate mutase (CHORM), EC 5.4.99.5
   Chorismate -> Prephenate  (cytosol)
   Genes: pheA

19. Prephenate dehydrogenase (PPND), EC 1.3.1.12
   NAD+ + Prephenate -> 3-(4-Hydroxyphenyl)pyruvate + CO2 + NADH  (cytosol)
   Genes: G367_RS0111945

20. Prephenate dehydratase (PPNDH), EC 4.2.1.91
   H+ + Prephenate -> CO2 + H2O + Phenylpyruvate  (cytosol)
   Genes: pheA

21. Indole 3 pyruvate decarboxylase (INDPYRD), EC 4.1.1.74
   H+ + Indolepyruvate <-> CO2 + Indole 3 acetaldehyde  (cytosol)

22. Indolepyruvate ferredoxin oxidoreductase (IORb)
   CoA + Indolepyruvate + Ferredoxin (oxidized form 4:2) <-> CO2 + H+ + Ferredoxin (reduced form 4:2) + S-2-(indol-3-yl)acetyl-CoA  (cytosol)